Ube2q1
Organism: Mus musculus (translated from human by orthology)
Identifier: Q7TSS2
Protein name: Ubiquitin-conjugating enzyme E2 Q1

Regulation collected from pathway and interaction resources:
Binding partners, no direction known: Stub1 [HPRD, Lit-BM-17, SPIKE; PMID 16275660]